LPS lipid A biosynthesis in Psychromicrobium lacuslunae

Class: Bacterial outer membrane biogenesis. Proteins placed by automatic annotation (unreviewed entries).

Member: UDP-N-acetylglucosamine diphosphorylase (EC 2.7.7.23); glucosamine-1-phosphate N-acetyltransferase (EC 2.3.1.157). Genes: glmU (UM93_00695, A0A0D4C307)
  N-acetyl-alpha-D-glucosamine 1-phosphate + UTP + H(+) = UDP-N-acetyl-alpha-D-glucosamine + diphosphate [RHEA:13509]
  alpha-D-glucosamine 1-phosphate + acetyl-CoA = N-acetyl-alpha-D-glucosamine 1-phosphate + CoA + H(+) [RHEA:13725]
